Glutathione biosynthesis in Olleya aquimaris

Class: Sulfur metabolism. Proteins placed by automatic annotation (unreviewed entries).

Sub-pathway: glutathione from L-cysteine and L-glutamate
Step 2 of 2: glutathione synthase (EC 6.3.2.3). Genes: gshB (LY08_01033, A0A327RIX1)
  gamma-L-glutamyl-L-cysteine + glycine + ATP = glutathione + ADP + phosphate + H(+) [RHEA:13557]
